AMP biosynthesis via salvage pathway in Roseovarius faecimaris

Class: Purine metabolism. Proteins placed by automatic annotation (unreviewed entries).

Sub-pathway: AMP from ADP
Step 1 of 1: adenylate kinase (EC 2.7.4.3). Genes: adk (EI983_04940, A0A6I6IKW5), adk (EI983_17105, A0A6I6IW70)
  AMP + ATP = 2 ADP [RHEA:12973]

Sub-pathway: AMP from adenine
Step 1 of 1: adenine phosphoribosyltransferase (EC 2.4.2.7). Genes: apt (EI983_04090, A0A6I6IKG2)
  AMP + diphosphate = 5-phospho-alpha-D-ribose 1-diphosphate + adenine [RHEA:16609]
